Carbohydrate-active enzymes of one genome, by CAZy family (locus or protein name [GenBank protein]).
Glycoside Hydrolases (GH) in 181 proteins; GlycosylTransferases (GT) in 67 proteins; Polysaccharide Lyases (PL) in 16 proteins; Carbohydrate Esterases (CE) in 17 proteins; Carbohydrate-Binding Modules (CBM) in 76 proteins

GH1 (13): PWP87_01285 [XVL60488.1]; PWP87_20230 (AscB) [XVL57975.1]; PWP87_20170 [XVL57963.1]; PWP87_15405 [XVL63045.1]; PWP87_04275 [XVL61009.1]; PWP87_28335 [XVL59432.1]; PWP87_18050 (AscB) [XVL57576.1]; PWP87_16875 [XVL63316.1]; PWP87_24500 [XVL58747.1]; PWP87_15105 [XVL62991.1]; PWP87_25280 [XVL58891.1]; PWP87_24490 [XVL63587.1]; PWP87_20850 [XVL58091.1]
GH2 (6): PWP87_12130 [XVL62452.1]; PWP87_15930 [XVL63142.1]; PWP87_07015 [XVL61510.1]; PWP87_28370 [XVL59438.1]; PWP87_13570 [XVL62714.1]; PWP87_12505 [XVL62518.1]
GH2+CBM6 (1): PWP87_05170 [XVL61178.1]
GH3 (12): PWP87_09680 (BglX) [XVL61995.1]; PWP87_12300 [XVL62482.1]; PWP87_17075 [XVL57399.1]; PWP87_01085 [XVL60455.1]; PWP87_04785 [XVL61104.1]; PWP87_01145 [XVL60465.1]; PWP87_26915 [XVL63614.1]; PWP87_21875 (NagZ) [XVL58282.1]; PWP87_14800 (NagZ) [XVL62935.1]; PWP87_01810 (NagZ) [XVL60548.1]; PWP87_16720 [XVL63288.1]; PWP87_03735 [XVL60907.1]
GH3+CBM6 (1): PWP87_30735 [XVL59860.1]
GH4 (3): PWP87_16890 [XVL63319.1]; PWP87_05555 [XVL61244.1]; PWP87_01230 [XVL60479.1]
GH5 (2): PWP87_13845 [XVL62764.1]; PWP87_15055 [XVL62981.1]
GH5+CBM13 (1): PWP87_16540 [XVL63255.1]
GH5+CBM46 (1): PWP87_15095 [XVL62989.1]
GH6+CBM3 (1): PWP87_05535 [XVL61240.1]
GH9+CBM3+CBM3 (1): PWP87_06195 [XVL63413.1]
GH10 (2): PWP87_32175 [XVL60130.1]; PWP87_25095 [XVL58858.1]
GH11 (1): PWP87_16580 [XVL63262.1]
GH13 (5): PWP87_14345 [XVL62852.1]; PWP87_17800 [XVL57529.1]; PWP87_14360 (TreC) [XVL62855.1]; PWP87_30970 [XVL59905.1]; PWP87_17795 [XVL57528.1]
GH13+CBM20 (1): PWP87_05100 [XVL61165.1]
GH16 (2): PWP87_18255 [XVL57608.1]; PWP87_17135 [XVL63517.1]
GH18 (4): PWP87_13955 [XVL62783.1]; PWP87_06280 [XVL61378.1]; PWP87_15885 [XVL63134.1]; PWP87_27850 [XVL59338.1]
GH18+CBM12 (1): PWP87_31825 [XVL60063.1]
GH23 (4): PWP87_10390 [XVL62130.1]; PWP87_17540 (fragment) [XVL57479.1]; PWP87_10230 [XVL62099.1]; PWP87_23225 [XVL58516.1]
GH25 (1): PWP87_06645 [XVL61442.1]
GH26 (1): PWP87_08745 [XVL61820.1]
GH27 (2): PWP87_16420 [XVL63231.1]; PWP87_03950 [XVL60949.1]
GH28 (1): PWP87_02100 [XVL60602.1]
GH29 (3): PWP87_01100 [XVL60458.1]; PWP87_01120 [XVL60461.1]; PWP87_15475 [XVL63059.1]
GH30 (4): PWP87_24685 [XVL58780.1]; PWP87_32165 [XVL60129.1]; PWP87_15450 [XVL63054.1]; PWP87_04790 [XVL61105.1]
GH30+CBM13 (1): PWP87_24665 [XVL58776.1]
GH30+CBM35 (1): PWP87_12045 [XVL62436.1]
GH31 (1): PWP87_12290 (YicI) [XVL62480.1]
GH32 (3): PWP87_15080 [XVL62986.1]; PWP87_28530 [XVL59468.1]; PWP87_25065 [XVL58853.1]
GH35 (2): PWP87_15050 [XVL62980.1]; PWP87_24680 [XVL58779.1]
GH36 (2): PWP87_18300 [XVL57616.1]; PWP87_07200 [XVL61546.1]
GH38 (5): PWP87_26910 [XVL59179.1]; PWP87_01000 [XVL60439.1]; PWP87_15515 [XVL63066.1]; PWP87_26895 [XVL59176.1]; PWP87_18525 [XVL57659.1]
GH39 (1): PWP87_17065 [XVL63351.1]
GH42 (5): PWP87_12445 [XVL62509.1]; PWP87_12245 [XVL62472.1]; PWP87_30370 [XVL59790.1]; PWP87_26575 [XVL59115.1]; PWP87_24415 [XVL58731.1]
GH43 (10): PWP87_06345 [XVL61388.1]; PWP87_17035 [XVL63346.1]; PWP87_18455 [XVL57646.1]; PWP87_13590 (fragment) [XVL62718.1]; PWP87_06340 [XVL63416.1]; PWP87_13585 (fragment) [XVL62717.1]; PWP87_06320 [XVL63415.1]; PWP87_18405 [XVL57637.1]; PWP87_24675 [XVL58778.1]; PWP87_15330 [XVL63031.1]
GH43+CBM13 (1): PWP87_31490 [XVL60002.1]
GH43+CBM22+CBM91 (1): PWP87_24210 [XVL58696.1]
GH43+CBM32 (1): PWP87_17030 [XVL63345.1]
GH43+CBM32+CBM42 (1): PWP87_32220 [XVL60139.1]
GH43+CBM6 (1): PWP87_16460 [XVL63239.1]
GH43+CBM6+CBM36 (1): PWP87_24205 [XVL58695.1]
GH43+CBM91 (5): PWP87_04040 [XVL60966.1]; PWP87_25150 [XVL58869.1]; PWP87_16465 [XVL63240.1]; PWP87_17720 [XVL57514.1]; PWP87_06290 [XVL63414.1]
GH43+GH43 (2): PWP87_11375 [XVL62323.1]; PWP87_17395 [XVL57454.1]
GH48+CBM3 (1): PWP87_06200 [XVL61363.1]
GH51 (4): PWP87_16850 [XVL63311.1]; PWP87_15335 [XVL63032.1]; PWP87_06215 [XVL61366.1]; PWP87_00525 [XVL60363.1]
GH52 (1): PWP87_18785 [XVL57709.1]
GH53 (2): PWP87_27055 [XVL63616.1]; PWP87_12240 [XVL62471.1]
GH67 (1): PWP87_18780 [XVL57708.1]
GH74 (1): PWP87_06830 [XVL61475.1]
GH74+CBM3 (1): PWP87_12475 [XVL63468.1]
GH78 (1): PWP87_20215 [XVL57972.1]
GH85 (2): PWP87_26945 (fragment) [XVL59184.1]; PWP87_26950 (fragment) [XVL59185.1]
GH88 (1): PWP87_01865 [XVL60557.1]
GH94 (2): PWP87_30420 [XVL59800.1]; PWP87_04125 [XVL60982.1]
GH95 (4): PWP87_16665 [XVL63278.1]; PWP87_16045 [XVL63163.1]; PWP87_18280 [XVL57612.1]; PWP87_28340 [XVL59433.1]
GH105 (8): PWP87_16025 [XVL63159.1]; PWP87_16040 [XVL63162.1]; PWP87_13890 [XVL62773.1]; PWP87_04000 [XVL60959.1]; PWP87_26325 [XVL59068.1]; PWP87_01325 [XVL63366.1]; PWP87_25435 [XVL58919.1]; PWP87_31840 [XVL60066.1]
GH106 (2): PWP87_18550 [XVL57664.1]; PWP87_26335 [XVL59070.1]
GH112 (1): PWP87_04005 (GnpA) [XVL60960.1]
GH113 (1): PWP87_31420 [XVL59988.1]
GH119+CBM25+CBM25 (1): PWP87_27095 [XVL59213.1]
GH120 (1): PWP87_32620 [XVL60208.1]
GH125 (3): PWP87_15495 [XVL63062.1]; PWP87_26905 [XVL59178.1]; PWP87_05990 [XVL61322.1]
GH126 (1): PWP87_31895 [XVL60077.1]
GH127 (1): PWP87_18460 [XVL57647.1]
GH130 (3): PWP87_20345 [XVL57996.1]; PWP87_31450 [XVL59994.1]; PWP87_31425 [XVL59989.1]
GH146 (1): PWP87_05035 [XVL61152.1]
GH171 (1): PWP87_01805 [XVL60547.1]
GH193 (1): PWP87_20375 [XVL58001.1]
GHnc (2): PWP87_14170 [XVL62821.1]; PWP87_04705 (fragment) [XVL61090.1]
GT1 (5): PWP87_17265 [XVL57432.1]; PWP87_06775 (PssD) (fragment) [XVL61464.1]; PWP87_00990 [XVL60437.1]; PWP87_28255 [XVL59418.1]; PWP87_06780 (PssE) (fragment) [XVL61465.1]
GT2 (30): PWP87_22185 [XVL58341.1]; PWP87_31180 [XVL59944.1]; PWP87_26730 [XVL59144.1]; PWP87_26710 [XVL59140.1]; PWP87_08990 [XVL61865.1]; PWP87_28240 (fragment) [XVL59415.1]; PWP87_31190 [XVL59946.1]; PWP87_28155 [XVL59398.1]; PWP87_02505 [XVL60678.1]; PWP87_26470 [XVL59094.1]; PWP87_26475 [XVL59095.1]; PWP87_29455 [XVL59621.1]; PWP87_08315 [XVL61741.1]; PWP87_07895 [XVL61663.1]; PWP87_30190 [XVL59756.1]; PWP87_32520 [XVL60193.1]; PWP87_32525 [XVL60194.1]; PWP87_31885 [XVL60075.1]; PWP87_31160 [XVL59940.1]; PWP87_15185 [XVL63005.1]; PWP87_26735 [XVL59145.1]; PWP87_29500 [XVL59628.1]; PWP87_15545 [XVL63071.1]; PWP87_29830 [XVL59689.1]; PWP87_26725 [XVL59143.1]; PWP87_06800 [XVL61469.1]; PWP87_28245 (fragment) [XVL59416.1]; PWP87_06790 [XVL61467.1]; PWP87_15630 [XVL63087.1]; PWP87_31185 [XVL59945.1]
GT2+GTnc (1): PWP87_29535 [XVL59635.1]
GT4 (11): PWP87_31375 [XVL59981.1]; PWP87_06785 [XVL61466.1]; PWP87_29825 [XVL59688.1]; PWP87_11995 [XVL62427.1]; PWP87_25385 [XVL58909.1]; PWP87_08560 (fragment) [XVL63439.1]; PWP87_26455 [XVL59091.1]; PWP87_08565 (fragment) [XVL61789.1]; PWP87_26500 [XVL59100.1]; PWP87_31165 [XVL59941.1]; PWP87_21020 (BshA) [XVL58124.1]
GT5 (1): PWP87_19475 (GlgA) [XVL57836.1]
GT26 (2): PWP87_01535 [XVL60516.1]; PWP87_29980 [XVL59716.1]
GT28 (2): PWP87_23045 (MurG) [XVL58490.1]; PWP87_06710 [XVL61452.1]
GT35 (1): PWP87_14330 [XVL62849.1]
GT51 (4): PWP87_22460 [XVL58388.1]; PWP87_00500 [XVL60359.1]; PWP87_19945 [XVL57921.1]; PWP87_07785 [XVL61645.1]
GT119 (5): PWP87_30145 [XVL59748.1]; PWP87_23050 (SpovE) [XVL58491.1]; PWP87_14650 [XVL62907.1]; PWP87_30140 [XVL59747.1]; PWP87_22410 (FtsW) [XVL58378.1]
GTnc (4): PWP87_28150 [XVL59397.1]; PWP87_06795 [XVL61468.1]; PWP87_10425 (fragment) [XVL62137.1]; PWP87_10420 [XVL62136.1]
PL1 (2): PWP87_24405 [XVL63586.1]; PWP87_31465 [XVL59997.1]
PL3 (1): PWP87_04385 [XVL61027.1]
PL4 (1): PWP87_32345 [XVL60161.1]
PL9 (2): PWP87_22040 [XVL58314.1]; PWP87_24320 [XVL58715.1]
PL10 (1): PWP87_12035 (PelA) [XVL62435.1]
PL11 (2): PWP87_05540 [XVL61241.1]; PWP87_02555 [XVL63378.1]
PL11+CE12+CE12 (1): PWP87_17760 [XVL57521.1]
PL12 (1): PWP87_10040 (fragment) [XVL62064.1]
PL15 (1): PWP87_05655 [XVL61260.1]
PL33 (1): PWP87_01855 [XVL60555.1]
PLnc (2): PWP87_10045 (fragment) [XVL62065.1]; PWP87_12655 (fragment) [XVL62545.1]
CE2 (1): PWP87_32290 [XVL60152.1]
CE4 (8): PWP87_25620 [XVL58952.1]; PWP87_03570 [XVL60879.1]; PWP87_12165 [XVL62458.1]; PWP87_00975 [XVL60434.1]; PWP87_29025 (PdaB) [XVL59541.1]; PWP87_14540 [XVL62887.1]; PWP87_19445 [XVL57830.1]; PWP87_24105 [XVL58676.1]
CE4+CBM36 (1): PWP87_13765 [XVL62750.1]
CE8 (1): PWP87_31835 [XVL60065.1]
CE9 (1): PWP87_26385 (NagA) [XVL59079.1]
CE12 (2): PWP87_03475 [XVL60860.1]; PWP87_14455 [XVL63494.1]
CE14 (1): PWP87_21025 (Bshb1) [XVL58125.1]
CE20 (1): PWP87_13580 [XVL62716.1]
CBM9 (1): PWP87_11370 [XVL62322.1]
CBM12+GH18 (1): PWP87_31830 [XVL60064.1]
CBM22 (1): PWP87_18145 (fragment) [XVL57591.1]
CBM22+GH10+CBM9+CBM9 (2): PWP87_17840 (fragment) [XVL57536.1]; PWP87_09735 [XVL62006.1]
CBM32 (1): PWP87_04820 [XVL61110.1]
CBM32+CBM32+GH81+CBM32+CBM32+CBM32+CBM32 (1): PWP87_24225 [XVL58698.1]
CBM32+GH53+CBM47 (1): PWP87_20640 [XVL58051.1]
CBM34+GH13 (3): PWP87_19470 [XVL57835.1]; PWP87_02430 [XVL60663.1]; PWP87_05120 [XVL61169.1]
CBM35+CBM35+CBM35+GH36 (1): PWP87_18295 [XVL57615.1]
CBM42 (1): PWP87_24670 (fragment) [XVL58777.1]
CBM48+GH13 (2): PWP87_25415 (PulA) [XVL58915.1]; PWP87_25410 (PulA) [XVL58914.1]
CBM50 (9): PWP87_06435 [XVL61403.1]; PWP87_32105 [XVL60118.1]; PWP87_19775 [XVL57891.1]; PWP87_19450 [XVL57831.1]; PWP87_06600 [XVL61433.1]; PWP87_26105 [XVL59030.1]; PWP87_06535 [XVL63419.1]; PWP87_32705 [XVL60225.1]; PWP87_02375 [XVL60654.1]
CBM50+CBM50 (2): PWP87_11625 [XVL62363.1]; PWP87_25970 [XVL59006.1]
CBM54 (3): PWP87_04850 [XVL61115.1]; PWP87_27380 [XVL59266.1]; PWP87_04380 [XVL61026.1]
CBM54+GH16+CBM4+CBM4+CBM6+CBM4+CBM4 (1): PWP87_17165 [XVL57413.1]
CBM63 (1): PWP87_24600 [XVL58766.1]
CBM66+CBM66+GH32+CBM66+CBM13 (1): PWP87_17885 [XVL57545.1]
CBM66+GH43 (1): PWP87_14945 [XVL62962.1]
CBM67 (1): PWP87_24070 [XVL58670.1]
CBM67+GH78 (1): PWP87_13595 [XVL62719.1]
CBM96 (1): PWP87_04835 [XVL63396.1]
CBM96+CBM32+PL44 (1): PWP87_05670 [XVL61263.1]
CBM96+CBM96 (1): PWP87_17675 [XVL57506.1]
CBMnc (3): PWP87_06270 [XVL61376.1]; PWP87_08760 [XVL61823.1]; PWP87_15650 [XVL63091.1]

Together, these records describe Paenibacillus amylolyticus DR949.